Glycerophospholipid metabolism in Oleispira sp.
Subsystem of Oleispira_sp__MAG_02__testmultiplegenomes_RAST_fbamodel_SEED_model (TheMEMOLab/SalmonMicrobialGenomeAtlas_SMGA), a genome-scale metabolic model of Oleispira sp.. It holds 3 reactions and 2 genes.
The model file names no subsystems; reactions are grouped by the subsystem or pathway that their identifiers have in BiGG, VMH, KEGG or MetaCyc, so a group may be only a fragment of its pathway.

reaction | equation | compartment | EC | gene rule | PMID
sn-Glycerol-3-phosphate:NADP+ 2-oxidoreductase | NADP + Glycerol-3-phosphate <=> NADPH + H+ + Glycerone-phosphate | cytosol_0 | 1.1.1.94 | Oleispira_sp._MAG_02__testmultiplegenomes.RAST.CDS.2118 | -
sn-Glycerol-3-phosphate:NAD+ 2-oxidoreductase | NAD + Glycerol-3-phosphate <=> NADH + H+ + Glycerone-phosphate | cytosol_0 | 1.1.1.8, 1.1.1.94 | Oleispira_sp._MAG_02__testmultiplegenomes.RAST.CDS.2118 | -
sn-Glycerol-3-phosphate:(acceptor) 2-oxidoreductase | FAD + H+ + Glycerol-3-phosphate <=> Glycerone-phosphate + FADH2 | cytosol_0 | 1.1.5.3, 1.1.99.5 | Oleispira_sp._MAG_02__testmultiplegenomes.RAST.CDS.243 | -

Genes: Oleispira_sp._MAG_02__testmultiplegenomes.RAST.CDS.2118, Oleispira_sp._MAG_02__testmultiplegenomes.RAST.CDS.243